Organism: Lotus japonicus
Source: MapMan bin assignment (PLAZA 5.0)

Subcomplex (6):
Lj1g0004160, Lj3g0023685, Lj4g0022556, Lj4g0022709, Lj6g0006583, Lj6g0009597

MRNA adaptor activities (6):
Lj1g0017338, Lj3g0013964, Lj3g0023044, Lj4g0005021, Lj6g0020228, LjContig00312_ERROPOS870357g0004531

Helicase (3):
Lj1g0014574, Lj3g0008509, Lj5g0005365

UAP56-associated mRNA factor (1):
Lj1g0005274

Regulatory mRNA factor (2):
Lj6g0013418 Lj6g0025988

Regulatory mRNA factor (2):
Lj4g0003419, Lj4g0006208

MapMan bin: RNA processing > messenger ribonucleoparticle (mRNP) export > TREX/THO mRNP trafficking complex
Identifier: 16.10.1
Parent bin: RNA processing > messenger ribonucleoparticle (mRNP) export
Child terms with annotated genes: RNA processing > messenger ribonucleoparticle (mRNP) export > TREX/THO mRNP trafficking complex > THO subcomplex (6); RNA processing > messenger ribonucleoparticle (mRNP) export > TREX/THO mRNP trafficking complex > mRNA export adaptor activities (6); RNA processing > messenger ribonucleoparticle (mRNP) export > TREX/THO mRNP trafficking complex > helicase (UAP56) (3); RNA processing > messenger ribonucleoparticle (mRNP) export > TREX/THO mRNP trafficking complex > UAP56-associated mRNA export factor (MOS11) (1); RNA processing > messenger ribonucleoparticle (mRNP) export > TREX/THO mRNP trafficking complex > regulatory mRNA export factor (SDE5) (2); RNA processing > messenger ribonucleoparticle (mRNP) export > TREX/THO mRNP trafficking complex > regulatory mRNA export factor (ZC11A) (2)
